AGORA2 Proteus vulgaris CSUR P1868: Glycolysis/gluconeogenesis
Organism: Proteus vulgaris CSUR P1868
28 reactions and 33 genes.
Reactions are grouped by the subsystem they have in other AGORA2 strains.

reaction | equation | compartment | EC | gene rule | PMID
6PHBG: 6-phospho-beta-glucosidase | H2O + Salicin 6-phosphate → 2-(Hydroxymethyl)phenol + D-Glucose 6-phosphate | cytoplasm | 3.2.1.86 | - | -
G6PI: alpha-D-Glucose 6-phosphate ketol-isomerase | D-Glucose 6-phosphate ⇌ beta-D-glucose 6-phosphate | cytoplasm | 5.3.1.9 | Proteus_vulgaris_CSUR_P1868__.RAST.CDS.3696 | -
G6PI3: beta-D-Glucose 6-phosphate ketol-isomerase | beta-D-glucose 6-phosphate ⇌ D-Fructose 6-phosphate | cytoplasm | 5.3.1.9 | Proteus_vulgaris_CSUR_P1868__.RAST.CDS.3696 | -
PFK: Phosphofructokinase | ATP + D-Fructose 6-phosphate → ADP + D-Fructose 1,6-bisphosphate + H+ | cytoplasm | 2.7.1.11 | Proteus_vulgaris_CSUR_P1868__.RAST.CDS.3274 | -
FBA: Fructose-Bisphosphate Aldolase | D-Fructose 1,6-bisphosphate ⇌ Dihydroxyacetone phosphate + Glyceraldehyde 3-phosphate | cytoplasm | 4.1.2.13 | Proteus_vulgaris_CSUR_P1868__.RAST.CDS.3366 or Proteus_vulgaris_CSUR_P1868__.RAST.CDS.631 | -
TPI: Triose-Phosphate Isomerase | Dihydroxyacetone phosphate ⇌ Glyceraldehyde 3-phosphate | cytoplasm | 5.3.1.1 | Proteus_vulgaris_CSUR_P1868__.RAST.CDS.3272 | -
GAPD: Glyceraldehyde-3-Phosphate Dehydrogenase | Glyceraldehyde 3-phosphate + NAD+ + phosphate ⇌ 3-Phospho-D-glyceroyl phosphate + H+ + NADH | cytoplasm | 1.2.1.12, 1.2.1.59 | Proteus_vulgaris_CSUR_P1868__.RAST.CDS.472 | -
ACYP: Acylphosphatase | 3-Phospho-D-glyceroyl phosphate + H2O → 3-Phospho-D-glycerate + H+ + phosphate | cytoplasm | 3.6.1.7 | Proteus_vulgaris_CSUR_P1868__.RAST.CDS.2093 | -
PGK: Phosphoglycerate Kinase | 3-Phospho-D-glycerate + ATP ⇌ 3-Phospho-D-glyceroyl phosphate + ADP | cytoplasm | 2.7.2.3 | Proteus_vulgaris_CSUR_P1868__.RAST.CDS.3367 | -
PGM: Phosphoglycerate Mutase | D-Glycerate 2-phosphate ⇌ 3-Phospho-D-glycerate | cytoplasm | 5.4.2.1, 5.4.2.11, 5.4.2.12 | Proteus_vulgaris_CSUR_P1868__.RAST.CDS.3210 or Proteus_vulgaris_CSUR_P1868__.RAST.CDS.3816 or Proteus_vulgaris_CSUR_P1868__.RAST.CDS.2765 | -
FBP: Fructose-Bisphosphatase | D-Fructose 1,6-bisphosphate + H2O → D-Fructose 6-phosphate + phosphate | cytoplasm | 3.1.3.11 | Proteus_vulgaris_CSUR_P1868__.RAST.CDS.498 or Proteus_vulgaris_CSUR_P1868__.RAST.CDS.2020 | -
PGI: Glucose-6-Phosphate Isomerase | D-Glucose 6-phosphate ⇌ D-Fructose 6-phosphate | cytoplasm | 5.3.1.9 | Proteus_vulgaris_CSUR_P1868__.RAST.CDS.3696 | -
PGMT: Phosphoglucomutase | D-Glucose 1-phosphate ⇌ D-Glucose 6-phosphate | cytoplasm | 5.4.2.2, 5.4.2.5, 5.4.2.8 | Proteus_vulgaris_CSUR_P1868__.RAST.CDS.2826 | -
ALCD2x: alcohol dehydrogenase (ethanol) | Ethanol + NAD+ ⇌ Acetaldehyde + H+ + NADH | cytoplasm | 1.1.1.1, 1.1.1.71 | Proteus_vulgaris_CSUR_P1868__.RAST.CDS.2197 or Proteus_vulgaris_CSUR_P1868__.RAST.CDS.452 | -
ALDD2x: Aldehyde Dehydrogenase (Acetaldehyde, NAD) | Acetaldehyde + H2O + NAD+ → Acetate + 2 H+ + NADH | cytoplasm | 1.2.1.3, 1.2.1.5 | Proteus_vulgaris_CSUR_P1868__.RAST.CDS.4117 or Proteus_vulgaris_CSUR_P1868__.RAST.CDS.1659 | -
ACS: Acetyl Coenzyme A Synthetase | Acetate + ATP + CoA → Acetyl-CoA + AMP + Diphosphate | cytoplasm | 6.2.1.1 | Proteus_vulgaris_CSUR_P1868__.RAST.CDS.1257 | -
PDHbr: pyruvate dehydrogenase (dihydrolipoamide) reversible | S-Acetyldihydrolipoamide + CoA ⇌ Acetyl-CoA + dihydrolipoamide | cytoplasm | 2.3.1.12 | Proteus_vulgaris_CSUR_P1868__.RAST.CDS.1589 | -
PDHc: pyruvate dehydrogenase (dihydrolipoamide dehydrogenase) | dihydrolipoamide + NAD+ → H+ + lipoamide + NADH | cytoplasm | 1.8.1.4 | Proteus_vulgaris_CSUR_P1868__.RAST.CDS.1588 | -
THMPPC: Thiamin diphosphate carboxylase | Acetaldehyde + Thiamine diphosphate ⇌ Hydroxy ethyl Thiamin diphosphate | cytoplasm | - | Proteus_vulgaris_CSUR_P1868__.RAST.CDS.2425 | -
ALDD8x: aldehyde dehydrogenase D glyceraldehyde NAD | D-Glyceraldehyde + H2O + NAD+ → D-glycerate + 2 H+ + NADH | cytoplasm | - | Proteus_vulgaris_CSUR_P1868__.RAST.CDS.4117 or Proteus_vulgaris_CSUR_P1868__.RAST.CDS.1659 | -
ENO: Enolase | D-Glycerate 2-phosphate ⇌ H2O + Phosphoenolpyruvate | cytoplasm | 4.2.1.11 | Proteus_vulgaris_CSUR_P1868__.RAST.CDS.3384 | -
PYK: Pyruvate Kinase | ADP + H+ + Phosphoenolpyruvate → ATP + Pyruvate | cytoplasm | 2.7.1.40 | Proteus_vulgaris_CSUR_P1868__.RAST.CDS.1286 or Proteus_vulgaris_CSUR_P1868__.RAST.CDS.329 or Proteus_vulgaris_CSUR_P1868__.RAST.CDS.2926 | -
PPS: phosphoenolpyruvate synthase | ATP + H2O + Pyruvate → AMP + 2 H+ + Phosphoenolpyruvate + phosphate | cytoplasm | 2.7.9.2 | Proteus_vulgaris_CSUR_P1868__.RAST.CDS.265 or Proteus_vulgaris_CSUR_P1868__.RAST.CDS.2942 or Proteus_vulgaris_CSUR_P1868__.RAST.CDS.266 | -
FRUK: fructose-1-phosphate kinase | ATP + D-Fructose 1-phosphate → ADP + D-Fructose 1,6-bisphosphate + H+ | cytoplasm | 2.7.1.56 | unknown gene and (Proteus_vulgaris_CSUR_P1868__.RAST.CDS.2452 or Proteus_vulgaris_CSUR_P1868__.RAST.CDS.2703) | -
GALM1r: aldose 1-epimerase (glucose), reversible | beta D-glucose ⇌ D-glucose | cytoplasm | 5.1.3.3 | Proteus_vulgaris_CSUR_P1868__.RAST.CDS.1530 | -
HEX1: Hexokinase (D-Glucose:ATP) | ATP + D-glucose → ADP + D-Glucose 6-phosphate + H+ | cytoplasm | 2.7.1.1, 2.7.1.2 | - | -
GLGC: glucose-1-phosphate adenylyltransferase | ATP + D-Glucose 1-phosphate + H+ → ADP alpha-D-glucoside(2-) + Diphosphate | cytoplasm | 2.7.7.27 | Proteus_vulgaris_CSUR_P1868__.RAST.CDS.218 and unknown gene | -
PFK_2: Phosphofructokinase | ATP + D-Tagatose 6-phosphate → ADP + H+ + D-Tagatose 1,6-biphosphate | cytoplasm | 2.7.1.11 | ((Proteus_vulgaris_CSUR_P1868__.RAST.CDS.2703 or Proteus_vulgaris_CSUR_P1868__.RAST.CDS.2452) and unknown gene) or Proteus_vulgaris_CSUR_P1868__.RAST.CDS.3274 | -

Genes: Proteus_vulgaris_CSUR_P1868__.RAST.CDS.1257, Proteus_vulgaris_CSUR_P1868__.RAST.CDS.2093, Proteus_vulgaris_CSUR_P1868__.RAST.CDS.2197, Proteus_vulgaris_CSUR_P1868__.RAST.CDS.452, Proteus_vulgaris_CSUR_P1868__.RAST.CDS.4117, Proteus_vulgaris_CSUR_P1868__.RAST.CDS.1659, Proteus_vulgaris_CSUR_P1868__.RAST.CDS.3384, Proteus_vulgaris_CSUR_P1868__.RAST.CDS.3366, Proteus_vulgaris_CSUR_P1868__.RAST.CDS.631, Proteus_vulgaris_CSUR_P1868__.RAST.CDS.498, Proteus_vulgaris_CSUR_P1868__.RAST.CDS.2020, Proteus_vulgaris_CSUR_P1868__.RAST.CDS.2452, Proteus_vulgaris_CSUR_P1868__.RAST.CDS.2703, Proteus_vulgaris_CSUR_P1868__.RAST.CDS.3696, Proteus_vulgaris_CSUR_P1868__.RAST.CDS.1530, Proteus_vulgaris_CSUR_P1868__.RAST.CDS.472, Proteus_vulgaris_CSUR_P1868__.RAST.CDS.218, Proteus_vulgaris_CSUR_P1868__.RAST.CDS.1589, Proteus_vulgaris_CSUR_P1868__.RAST.CDS.1588, Proteus_vulgaris_CSUR_P1868__.RAST.CDS.3274, Proteus_vulgaris_CSUR_P1868__.RAST.CDS.3367, Proteus_vulgaris_CSUR_P1868__.RAST.CDS.3210, Proteus_vulgaris_CSUR_P1868__.RAST.CDS.3816, Proteus_vulgaris_CSUR_P1868__.RAST.CDS.2765, Proteus_vulgaris_CSUR_P1868__.RAST.CDS.2826, Proteus_vulgaris_CSUR_P1868__.RAST.CDS.265, Proteus_vulgaris_CSUR_P1868__.RAST.CDS.2942, Proteus_vulgaris_CSUR_P1868__.RAST.CDS.266, Proteus_vulgaris_CSUR_P1868__.RAST.CDS.1286, Proteus_vulgaris_CSUR_P1868__.RAST.CDS.329, Proteus_vulgaris_CSUR_P1868__.RAST.CDS.2926, Proteus_vulgaris_CSUR_P1868__.RAST.CDS.2425, Proteus_vulgaris_CSUR_P1868__.RAST.CDS.3272